# Lipid metabolism > glycerolipid biosynthesis > phosphatidate

Organism: Ceratophyllum demersum
Source: MapMan bin assignment (PLAZA 5.0)

Lipid metabolism > glycerolipid biosynthesis > phosphatidate > plastidial phosphatidate biosynthesis (5):
CDE04G1289, CDE04G2515, CDE11G0689, CDE12G0245, CDE12G0946

Lipid metabolism > glycerolipid biosynthesis > phosphatidate > endoplasmic reticulum phosphatidate biosynthesis (13):
- CDE02G1468
- CDE02G1819
- CDE04G1721
- CDE05G0254
- CDE05G1468
- CDE05G2348
- CDE06G2197
- CDE08G0046
- CDE08G0073
- CDE08G1113
- CDE09G0606
- CDE09G1227
- CDE11G0005

Lipid metabolism > glycerolipid biosynthesis > phosphatidate > mitochondrial lysophosphatidate biosynthesis (6):
- CDE02G0308
- CDE09G1387
- CDE12G0896
- CDE02G2415
- CDE01G0541
- CDE06G2077

Lipid metabolism > glycerolipid biosynthesis > phosphatidate > diacylglycerol kinase (6):
- CDE02G2230
- CDE04G1627
- CDE10G0852
- CDE10G0439
- CDE05G1105
- CDE05G1159

Identifier: 5.2.1
Parent bin: Lipid metabolism > glycerolipid biosynthesis
Child terms with annotated genes: Lipid metabolism > glycerolipid biosynthesis > phosphatidate > plastidial phosphatidate biosynthesis (5); Lipid metabolism > glycerolipid biosynthesis > phosphatidate > endoplasmic reticulum phosphatidate biosynthesis (13); Lipid metabolism > glycerolipid biosynthesis > phosphatidate > mitochondrial lysophosphatidate biosynthesis (6); Lipid metabolism > glycerolipid biosynthesis > phosphatidate > diacylglycerol kinase (6)
